Organism: Mycolicibacterium llatzerense. Proteins placed by automatic annotation (unreviewed entries).

Sub-pathway: cob(II)yrinate a,c-diamide from precorrin-2 (aerobic route)
Step 9 of 10: hydrogenobyrinic acid a,c-diamide synthase (glutamine-hydrolyzing) (EC 6.3.5.9). Genes: cobB (TL10_14825, A0A0D1JUG1)
  hydrogenobyrinate + 2 L-glutamine + 2 ATP + 2 H2O = hydrogenobyrinate a,c-diamide + 2 L-glutamate + 2 ADP + 2 phosphate + 2 H(+) [RHEA:12544]

Sub-pathway: adenosylcobalamin from cob(II)yrinate a,c-diamide
Step 2 of 7: corrinoid adenosyltransferase (EC 2.5.1.17). Genes: TL10_20980 (A0A0D1L1T7)
  2 cob(II)yrinate a,c diamide + reduced [electron-transfer flavoprotein] + 2 ATP = 2 adenosylcob(III)yrinate a,c-diamide + 2 triphosphate + oxidized [electron-transfer flavoprotein] + 3 H(+) [RHEA:11528]
  2 cob(II)alamin + reduced [electron-transfer flavoprotein] + 2 ATP = 2 adenosylcob(III)alamin + 2 triphosphate + oxidized [electron-transfer flavoprotein] + 3 H(+) [RHEA:28671]
Step 5 of 7: adenosylcobinamide-phosphate guanylyltransferase (EC 2.7.7.62); adenosylcobinamide kinase (EC 2.7.1.156). Genes: TL10_28270 (A0A0D1JMF7)
  adenosylcob(III)inamide phosphate + GTP + H(+) = adenosylcob(III)inamide-GDP + diphosphate [RHEA:22712]
  adenosylcob(III)inamide + GTP = adenosylcob(III)inamide phosphate + GDP + H(+) [RHEA:15765]
  adenosylcob(III)inamide + ATP = adenosylcob(III)inamide phosphate + ADP + H(+) [RHEA:15769]
Step 7 of 7: adenosylcobinamide-GDP ribazoletransferase (EC 2.7.8.26). Genes: cobS (TL10_28280, A0A0D1LCR3)
  alpha-ribazole + adenosylcob(III)inamide-GDP = adenosylcob(III)alamin + GMP + H(+) [RHEA:16049]
  alpha-ribazole 5'-phosphate + adenosylcob(III)inamide-GDP = adenosylcob(III)alamin 5'-phosphate + GMP + H(+) [RHEA:23560]

Not placed at a step:
Other members. Genes: cobD (TL10_16960, A0A0D1J2J7), cobQ (TL10_14900, A0A0D1JUG9), TL10_24985 (A0A0D1KZL3), TL10_13865 (A0A0D1L6E5), TL10_24995 (A0A0D1L7J6), TL10_24990 (A0A0D1LEE7), TL10_13870 (A0A0D1LKB3)

Pathway: adenosylcobalamin biosynthesis (cofactor biosynthesis) in Mycolicibacterium llatzerense.
